Nitrogen metabolism in Petrotoga mobilis SJ95
Subsystem of EMBL GEMs Petrotoga mobilis SJ95, a genome-scale metabolic model of Petrotoga mobilis SJ95. It holds 5 reactions and 3 genes.
The model file names no subsystems; reactions are grouped by the subsystem or pathway that their identifiers have in BiGG, VMH, KEGG or MetaCyc, so a group may be only a fragment of its pathway.

1. Allantoinase, EC 3.5.2.5
   Allantoin + H2O -> Allantoate + H+  (cytosol)
   Genes: WP_012209520.1

2. Carbamate kinase, EC 2.7.2.2
   ATP + CO2 + Ammonium <-> ADP + Carbamoyl phosphate + 2 H+  (cytosol)
   Genes: WP_012207925.1

3. GLYCL 2, EC 2.1.2.10
   CO2 + 5,10-Methylenetetrahydrofolate + NADH + Ammonium -> Glycine + NAD+ + 5,6,7,8-Tetrahydrofolate  (cytosol)
   Genes: WP_012209696.1

4. Nitrite Reductase (Menaquinole-8, periplasm)
   3 Menaquinol 8 [cytosol] + 2 H+ [periplasm] + Nitrite [periplasm] -> 3 Menaquinone 8 [cytosol] + 2 H2O [periplasm] + Ammonium [periplasm]

5. Ureidoglycolate hydrolase, EC 3.5.3.19
   2 H+ + H2O + (-)-Ureidoglycolate -> CO2 + Glyoxylate + 2 Ammonium  (cytosol)

Genes: WP_012209520.1, WP_012207925.1, WP_012209696.1